Protein translocation > nucleus > nuclear pore complex (NPC) > cytoplasmic filaments
Solanum tuberosum, MapMan bin assignment (Mercator4 v7, UniTato)

Identifier: 23.5.1.7
Parent bin: Protein translocation > nucleus > nuclear pore complex (NPC)
Child terms with annotated genes: Protein translocation > nucleus > nuclear pore complex (NPC) > cytoplasmic filaments > nucleoporin *(NUP214) (4); Protein translocation > nucleus > nuclear pore complex (NPC) > cytoplasmic filaments > nucleoporin *(CG1) (1)

Protein translocation > nucleus > nuclear pore complex (NPC) > cytoplasmic filaments > nucleoporin *(NUP214) (4):
- Soltu.DM.01G015900
- Soltu.DM.01G015920
- Soltu.DM.01G015930
- Soltu.DM.02G003880

Protein translocation > nucleus > nuclear pore complex (NPC) > cytoplasmic filaments > nucleoporin *(CG1) (1):
Soltu.DM.12G026490
